Phenylacetate degradation in Thauera phenylacetica B4P

Class: Aromatic compound metabolism. Proteins placed by automatic annotation (unreviewed entries).

Member: phenylacetate--CoA ligase (EC 6.2.1.30). Genes: C667_05799 (N6Z2B8), C667_11227 (N6ZR56)
  2-phenylacetate + ATP + CoA = phenylacetyl-CoA + AMP + diphosphate [RHEA:20956]
